A KEGG organism pathway
Organism: Nasonia vitripennis (jewel wasp) (Eukaryotes > Animals > Insects > Hymenoptera)
Derived from the reference map by orthology, which does not show that the pathway is active here.

## Reactions
- Phosphatidylcholine <=> Arachidonate. Phosphatidylcholine + H2O <=> 1-Acyl-sn-glycero-3-phosphocholine + Arachidonate (R01317, EC 3.1.1.4). Catalysed by secretory phospholipase A2: GXIVsPLA2 (100116717), 100117598, GIIIspla2 (100117899), 100118491; phospholipase B1, membrane-associated: 100121946; calcium-independent phospholipase A2: 100121363.
- Prostaglandin F2alpha => 15-Keto-prostaglandin F2alpha. Prostaglandin F2alpha + NAD+ <=> 15-Keto-prostaglandin F2alpha + NADH + H+ (R02683, EC 1.1.1.141). Catalysed by 15-hydroxyprostaglandin dehydrogenase (NAD): 100113909, 100118804, 100118835, 100120013, 100121648, 100121808, 100121889, 100121951, 100121968, 100122548, 100123382, 103315740, 103316026, 107980460.
- Prostaglandin H2 <=> Prostaglandin E2 (R02265, EC 5.3.99.3). Catalysed by microsomal prostaglandin-E synthase 2: Su(P) (100118449); cytosolic prostaglandin-E synthase: p23 (100114871).
- Prostaglandin E2 => (5Z,13E)-11alpha-Hydroxy-9,15-dioxoprost-5,13-dienoate. Prostaglandin E2 + NAD+ <=> (5Z,13E)-11alpha-Hydroxy-9,15-dioxoprost-5,13-dienoate + NADH + H+ (R02580, EC 1.1.1.141). Catalysed by 15-hydroxyprostaglandin dehydrogenase (NAD): 100113909, 100118804, 100118835, 100120013, 100121648, 100121808, 100121889, 100121951, 100121968, 100122548, 100123382, 103315740, 103316026, 107980460.
- (5Z,13E)-11alpha-Hydroxy-9,15-dioxoprost-5,13-dienoate => (5Z)-11alpha-Hydroxy-9,15-dioxoprostanoate. (5Z)-11alpha-Hydroxy-9,15-dioxoprostanoate + NAD+ <=> (5Z,13E)-11alpha-Hydroxy-9,15-dioxoprost-5,13-dienoate + NADH + H+ (R04556, EC 1.3.1.48). Catalysed by prostaglandin reductase 1: 100118927, 100118964, 100119006, 100120078.
- (5Z,13E)-11alpha-Hydroxy-9,15-dioxoprost-5,13-dienoate => (5Z)-11alpha-Hydroxy-9,15-dioxoprostanoate. (5Z)-11alpha-Hydroxy-9,15-dioxoprostanoate + NADP+ <=> (5Z,13E)-11alpha-Hydroxy-9,15-dioxoprost-5,13-dienoate + NADPH + H+ (R04557, EC 1.3.1.48). Catalysed by prostaglandin reductase 1: 100118927, 100118964, 100119006, 100120078.
- Prostaglandin H2 <=> Prostaglandin D2 (R02266, EC 5.3.99.2). Catalysed by prostaglandin-H2 D-isomerase / glutathione transferase: GstS3 (100115049), GstS5 (100116992), 100117248, 100120287, GstS6 (100121487), GstS4 (100124012).
- 15(S)-HPETE => (15S)-15-Hydroxy-5,8,11-cis-13-trans-eicosatetraenoate. 2 Glutathione + 15(S)-HPETE <=> Glutathione disulfide + (15S)-15-Hydroxy-5,8,11-cis-13-trans-eicosatetraenoate + H2O (R07035, EC 1.11.1.12). Catalysed by phospholipid-hydroperoxide glutathione peroxidase: 100114603, 100123141.
- Leukotriene A4 => Leukotriene B4. Leukotriene A4 + H2O <=> Leukotriene B4 (R03057, EC 3.3.2.6). Catalysed by leukotriene-A4 hydrolase: 100124119.
- Leukotriene B4 => 12-Keto-leukotriene B4. Leukotriene B4 + NAD+ <=> 12-Keto-leukotriene B4 + H+ + NADH (R03863, EC 1.3.1.48). Catalysed by prostaglandin reductase 1: 100118927, 100118964, 100119006, 100120078.
- Leukotriene B4 => 12-Keto-leukotriene B4. Leukotriene B4 + NADP+ <=> 12-Keto-leukotriene B4 + H+ + NADPH (R03864, EC 1.3.1.48). Catalysed by prostaglandin reductase 1: 100118927, 100118964, 100119006, 100120078.
- Leukotriene C4 => Leukotriene D4. Leukotriene C4 + H2O <=> Leukotriene D4 + L-Glutamate (R09875, EC 3.4.19.14). Catalysed by gamma-glutamyltranspeptidase / glutathione hydrolase / leukotriene-C4 hydrolase: 100117584, 100118496, 100121244, 100123777.
- 5(S)-HPETE => 5(S)-HETE. 2 Glutathione + 5(S)-HPETE <=> Glutathione disulfide + 5(S)-HETE + H2O (R07034, EC 1.11.1.12). Catalysed by phospholipid-hydroperoxide glutathione peroxidase: 100114603, 100123141.
- 12(S)-HPETE => 12(S)-HETE. 2 Glutathione + 12(S)-HPETE <=> Glutathione disulfide + 12(S)-HETE + H2O (R13043, EC 1.11.1.12). Catalysed by phospholipid-hydroperoxide glutathione peroxidase: 100114603, 100123141.

## Other genes on the map
- Pif1 (100115878): ATP-dependent DNA helicase PIF1 [K15255; EC 5.6.2.3]

The pathway described above: Arachidonic acid metabolism - Nasonia vitripennis (jewel wasp)
KEGG pathway nvi00590
Class: Metabolism > Lipid metabolism
